Enterobactin biosynthesis in Pantoea agglomerans

Class: Siderophore biosynthesis. Proteins placed by automatic annotation (unreviewed entries).

Member. Genes: NCTC9381_01735 (A0A379AD85)
  apo-[aryl-carrier protein] + CoA = holo-[aryl-carrier protein] + adenosine 3',5'-bisphosphate + H(+) [RHEA:48404]
  apo-[peptidyl-carrier protein] + CoA = holo-[peptidyl-carrier protein] + adenosine 3',5'-bisphosphate + H(+) [RHEA:46228]
